Fatty acid beta-oxidation in Accipiter nisus

Class: Lipid metabolism. Proteins placed by automatic annotation (unreviewed entries).

Member: carnitine O-palmitoyltransferase (EC 2.3.1.21). Genes: ENSANIG00000006328.1 (A0A8B9MHN4), ENSANIG00000013422.1 (A0A8B9N868)
  (R)-carnitine + hexadecanoyl-CoA = O-hexadecanoyl-(R)-carnitine + CoA [RHEA:12661]
Member: carnitine O-palmitoyltransferase (EC 2.3.1.21); carnitine O-octanoyltransferase (EC 2.3.1.137). Genes: ENSANIG00000016577.1 (A0A8B9NL80)
  (R)-carnitine + hexadecanoyl-CoA = O-hexadecanoyl-(R)-carnitine + CoA [RHEA:12661]
  octanoyl-CoA + (R)-carnitine = O-octanoyl-(R)-carnitine + CoA [RHEA:17177]
  4,8-dimethylnonanoyl-CoA + (R)-carnitine = O-4,8-dimethylnonanoyl-(R)-carnitine + CoA [RHEA:44860]
  dodecanoyl-CoA + (R)-carnitine = O-dodecanoyl-R-carnitine + CoA [RHEA:40279]
  (5Z)-tetradecenoyl-CoA + (R)-carnitine = O-(5Z)-tetradecenoyl-(R)-carnitine + CoA [RHEA:44852]
  eicosanoyl-CoA + (R)-carnitine = O-eicosanoyl-(R)-carnitine + CoA [RHEA:44844]
  (9Z)-tetradecenoyl-CoA + (R)-carnitine = O-(9Z)-tetradecenoyl-(R)-carnitine + CoA [RHEA:44848]
  tetradecanoyl-CoA + (R)-carnitine = O-tetradecanoyl-(R)-carnitine + CoA [RHEA:44832]
  (R)-carnitine + (9Z)-octadecenoyl-CoA = O-(9Z)-octadecenoyl-(R)-carnitine + CoA [RHEA:44856]
  decanoyl-CoA + (R)-carnitine = O-decanoyl-(R)-carnitine + CoA [RHEA:44828]
  (R)-carnitine + octadecanoyl-CoA = O-octadecanoyl-(R)-carnitine + CoA [RHEA:44840]
Member: carnitine O-palmitoyltransferase (EC 2.3.1.21); carnitine O-octanoyltransferase (EC 2.3.1.137). Genes: ENSANIG00000016577.1 (A0A8B9NNM5)
  (R)-carnitine + hexadecanoyl-CoA = O-hexadecanoyl-(R)-carnitine + CoA [RHEA:12661]
  octanoyl-CoA + (R)-carnitine = O-octanoyl-(R)-carnitine + CoA [RHEA:17177]
  4,8-dimethylnonanoyl-CoA + (R)-carnitine = O-4,8-dimethylnonanoyl-(R)-carnitine + CoA [RHEA:44860]
  (9Z)-tetradecenoyl-CoA + (R)-carnitine = O-(9Z)-tetradecenoyl-(R)-carnitine + CoA [RHEA:44848]
  (5Z)-tetradecenoyl-CoA + (R)-carnitine = O-(5Z)-tetradecenoyl-(R)-carnitine + CoA [RHEA:44852]
  tetradecanoyl-CoA + (R)-carnitine = O-tetradecanoyl-(R)-carnitine + CoA [RHEA:44832]
  (R)-carnitine + (9Z)-octadecenoyl-CoA = O-(9Z)-octadecenoyl-(R)-carnitine + CoA [RHEA:44856]
  eicosanoyl-CoA + (R)-carnitine = O-eicosanoyl-(R)-carnitine + CoA [RHEA:44844]
  dodecanoyl-CoA + (R)-carnitine = O-dodecanoyl-R-carnitine + CoA [RHEA:40279]
  decanoyl-CoA + (R)-carnitine = O-decanoyl-(R)-carnitine + CoA [RHEA:44828]
  (R)-carnitine + octadecanoyl-CoA = O-octadecanoyl-(R)-carnitine + CoA [RHEA:44840]
Member: carnitine O-palmitoyltransferase (EC 2.3.1.21). Genes: ENSANIG00000013422.1 (A0A8B9NCS9)
  (R)-carnitine + hexadecanoyl-CoA = O-hexadecanoyl-(R)-carnitine + CoA [RHEA:12661]
  4,8-dimethylnonanoyl-CoA + (R)-carnitine = O-4,8-dimethylnonanoyl-(R)-carnitine + CoA [RHEA:44860]
Member: enoyl-CoA hydratase (EC 4.2.1.17); long-chain-3-hydroxyacyl-CoA dehydrogenase (EC 1.1.1.211). Genes: ENSANIG00000015259.1 (A0A8B9NG68)
  a (3S)-3-hydroxyacyl-CoA = a (2E)-enoyl-CoA + H2O [RHEA:16105]
  a 4-saturated-(3S)-3-hydroxyacyl-CoA = a (3E)-enoyl-CoA + H2O [RHEA:20724]
  (3S)-hydroxyhexadecanoyl-CoA + NAD(+) = 3-oxohexadecanoyl-CoA + NADH + H(+) [RHEA:31159]
  (3S)-hydroxydecanoyl-CoA + NAD(+) = 3-oxodecanoyl-CoA + NADH + H(+) [RHEA:31187]
  (3S)-hydroxyhexadecanoyl-CoA = (2E)-hexadecenoyl-CoA + H2O [RHEA:31163]
  (3S)-hydroxyoctanoyl-CoA + NAD(+) = 3-oxooctanoyl-CoA + NADH + H(+) [RHEA:31195]
  (3S)-3-hydroxydodecanoyl-CoA = (2E)-dodecenoyl-CoA + H2O [RHEA:31075]
  (3S)-hydroxytetradecanoyl-CoA + NAD(+) = 3-oxotetradecanoyl-CoA + NADH + H(+) [RHEA:31167]
  (3S)-hydroxyoctanoyl-CoA = (2E)-octenoyl-CoA + H2O [RHEA:31199]
  (3S)-3-hydroxydodecanoyl-CoA + NAD(+) = 3-oxododecanoyl-CoA + NADH + H(+) [RHEA:31179]
  1'-[1,2-di-(9Z,12Z-octadecadienoyl)-sn-glycero-3-phospho]-3'-[1-(9Z,12Z-octadecadienoyl)-sn-glycero-3-phospho]-glycerol + (9Z,12Z)-octadecadienoyl-CoA = 1',3'-bis-[1,2-di-(9Z,12Z-octadecadienoyl)-sn-glycero-3-phospho]-glycerol + CoA [RHEA:43672]
  a long-chain (3S)-3-hydroxy fatty acyl-CoA + NAD(+) = a long-chain 3-oxo-fatty acyl-CoA + NADH + H(+) [RHEA:52656]
  1'-[1,2-di-(9Z,12Z-octadecadienoyl)-sn-glycero-3-phospho]-3'-[1-(9Z,12Z-octadecadienoyl)-sn-glycero-3-phospho]-glycerol + (9Z)-octadecenoyl-CoA = 1'-[1,2-di-(9Z,12Z-octadecadienoyl)-sn-glycero-3-phospho]-3'-[1-(9Z,12Z-octadecadienoyl)-2-(9Z-octadecenoyl)-sn-glycero-3-phospho]-glycerol + CoA [RHEA:43676]
  1'-[1,2-di-(9Z,12Z-octadecadienoyl)-sn-glycero-3-phospho]-3'-[1-(9Z,12Z-octadecadienoyl)-sn-glycero-3-phospho]-glycerol + hexadecanoyl-CoA = 1'-[1,2-di-(9Z,12Z-octadecadienoyl)-sn-glycero-3-phospho]-3'-[1-(9Z,12Z-octadecadienoyl)-2-hexadecanoyl-sn-glycero-3-phospho]-glycerol + CoA [RHEA:43680]
Member: enoyl-CoA hydratase (EC 4.2.1.17); long-chain-3-hydroxyacyl-CoA dehydrogenase (EC 1.1.1.211). Genes: ENSANIG00000015259.1 (A0A8B9S0H5)
  a (3S)-3-hydroxyacyl-CoA = a (2E)-enoyl-CoA + H2O [RHEA:16105]
  a 4-saturated-(3S)-3-hydroxyacyl-CoA = a (3E)-enoyl-CoA + H2O [RHEA:20724]
  (3S)-hydroxyhexadecanoyl-CoA + NAD(+) = 3-oxohexadecanoyl-CoA + NADH + H(+) [RHEA:31159]
  (3S)-hydroxydecanoyl-CoA + NAD(+) = 3-oxodecanoyl-CoA + NADH + H(+) [RHEA:31187]
  (3S)-hydroxyhexadecanoyl-CoA = (2E)-hexadecenoyl-CoA + H2O [RHEA:31163]
  (3S)-hydroxyoctanoyl-CoA + NAD(+) = 3-oxooctanoyl-CoA + NADH + H(+) [RHEA:31195]
  (3S)-3-hydroxydodecanoyl-CoA = (2E)-dodecenoyl-CoA + H2O [RHEA:31075]
  (3S)-hydroxyoctanoyl-CoA = (2E)-octenoyl-CoA + H2O [RHEA:31199]
  (3S)-hydroxytetradecanoyl-CoA + NAD(+) = 3-oxotetradecanoyl-CoA + NADH + H(+) [RHEA:31167]
  (3S)-3-hydroxydodecanoyl-CoA + NAD(+) = 3-oxododecanoyl-CoA + NADH + H(+) [RHEA:31179]
  1'-[1,2-di-(9Z,12Z-octadecadienoyl)-sn-glycero-3-phospho]-3'-[1-(9Z,12Z-octadecadienoyl)-sn-glycero-3-phospho]-glycerol + (9Z)-octadecenoyl-CoA = 1'-[1,2-di-(9Z,12Z-octadecadienoyl)-sn-glycero-3-phospho]-3'-[1-(9Z,12Z-octadecadienoyl)-2-(9Z-octadecenoyl)-sn-glycero-3-phospho]-glycerol + CoA [RHEA:43676]
  1'-[1,2-di-(9Z,12Z-octadecadienoyl)-sn-glycero-3-phospho]-3'-[1-(9Z,12Z-octadecadienoyl)-sn-glycero-3-phospho]-glycerol + hexadecanoyl-CoA = 1'-[1,2-di-(9Z,12Z-octadecadienoyl)-sn-glycero-3-phospho]-3'-[1-(9Z,12Z-octadecadienoyl)-2-hexadecanoyl-sn-glycero-3-phospho]-glycerol + CoA [RHEA:43680]
  1'-[1,2-di-(9Z,12Z-octadecadienoyl)-sn-glycero-3-phospho]-3'-[1-(9Z,12Z-octadecadienoyl)-sn-glycero-3-phospho]-glycerol + (9Z,12Z)-octadecadienoyl-CoA = 1',3'-bis-[1,2-di-(9Z,12Z-octadecadienoyl)-sn-glycero-3-phospho]-glycerol + CoA [RHEA:43672]
  a long-chain (3S)-3-hydroxy fatty acyl-CoA + NAD(+) = a long-chain 3-oxo-fatty acyl-CoA + NADH + H(+) [RHEA:52656]
Member: enoyl-CoA hydratase (EC 4.2.1.17); long-chain-3-hydroxyacyl-CoA dehydrogenase (EC 1.1.1.211). Genes: ENSANIG00000015259.1 (A0A8B9NE35)
  a (3S)-3-hydroxyacyl-CoA = a (2E)-enoyl-CoA + H2O [RHEA:16105]
  a 4-saturated-(3S)-3-hydroxyacyl-CoA = a (3E)-enoyl-CoA + H2O [RHEA:20724]
  (3S)-hydroxyhexadecanoyl-CoA + NAD(+) = 3-oxohexadecanoyl-CoA + NADH + H(+) [RHEA:31159]
  (3S)-hydroxydecanoyl-CoA + NAD(+) = 3-oxodecanoyl-CoA + NADH + H(+) [RHEA:31187]
  (3S)-hydroxyoctanoyl-CoA + NAD(+) = 3-oxooctanoyl-CoA + NADH + H(+) [RHEA:31195]
  (3S)-hydroxyhexadecanoyl-CoA = (2E)-hexadecenoyl-CoA + H2O [RHEA:31163]
  (3S)-hydroxytetradecanoyl-CoA + NAD(+) = 3-oxotetradecanoyl-CoA + NADH + H(+) [RHEA:31167]
  (3S)-3-hydroxydodecanoyl-CoA = (2E)-dodecenoyl-CoA + H2O [RHEA:31075]
  (3S)-hydroxyoctanoyl-CoA = (2E)-octenoyl-CoA + H2O [RHEA:31199]
  (3S)-3-hydroxydodecanoyl-CoA + NAD(+) = 3-oxododecanoyl-CoA + NADH + H(+) [RHEA:31179]
  1'-[1,2-di-(9Z,12Z-octadecadienoyl)-sn-glycero-3-phospho]-3'-[1-(9Z,12Z-octadecadienoyl)-sn-glycero-3-phospho]-glycerol + (9Z)-octadecenoyl-CoA = 1'-[1,2-di-(9Z,12Z-octadecadienoyl)-sn-glycero-3-phospho]-3'-[1-(9Z,12Z-octadecadienoyl)-2-(9Z-octadecenoyl)-sn-glycero-3-phospho]-glycerol + CoA [RHEA:43676]
  1'-[1,2-di-(9Z,12Z-octadecadienoyl)-sn-glycero-3-phospho]-3'-[1-(9Z,12Z-octadecadienoyl)-sn-glycero-3-phospho]-glycerol + hexadecanoyl-CoA = 1'-[1,2-di-(9Z,12Z-octadecadienoyl)-sn-glycero-3-phospho]-3'-[1-(9Z,12Z-octadecadienoyl)-2-hexadecanoyl-sn-glycero-3-phospho]-glycerol + CoA [RHEA:43680]
  1'-[1,2-di-(9Z,12Z-octadecadienoyl)-sn-glycero-3-phospho]-3'-[1-(9Z,12Z-octadecadienoyl)-sn-glycero-3-phospho]-glycerol + (9Z,12Z)-octadecadienoyl-CoA = 1',3'-bis-[1,2-di-(9Z,12Z-octadecadienoyl)-sn-glycero-3-phospho]-glycerol + CoA [RHEA:43672]
  a long-chain (3S)-3-hydroxy fatty acyl-CoA + NAD(+) = a long-chain 3-oxo-fatty acyl-CoA + NADH + H(+) [RHEA:52656]
Member: enoyl-CoA hydratase (EC 4.2.1.17); long-chain-3-hydroxyacyl-CoA dehydrogenase (EC 1.1.1.211). Genes: ENSANIG00000015259.1 (A0A8B9NHD5)
  a (3S)-3-hydroxyacyl-CoA = a (2E)-enoyl-CoA + H2O [RHEA:16105]
  a 4-saturated-(3S)-3-hydroxyacyl-CoA = a (3E)-enoyl-CoA + H2O [RHEA:20724]
  (3S)-hydroxyhexadecanoyl-CoA + NAD(+) = 3-oxohexadecanoyl-CoA + NADH + H(+) [RHEA:31159]
  (3S)-hydroxydecanoyl-CoA + NAD(+) = 3-oxodecanoyl-CoA + NADH + H(+) [RHEA:31187]
  (3S)-hydroxyoctanoyl-CoA + NAD(+) = 3-oxooctanoyl-CoA + NADH + H(+) [RHEA:31195]
  (3S)-hydroxyhexadecanoyl-CoA = (2E)-hexadecenoyl-CoA + H2O [RHEA:31163]
  (3S)-3-hydroxydodecanoyl-CoA + NAD(+) = 3-oxododecanoyl-CoA + NADH + H(+) [RHEA:31179]
  (3S)-hydroxytetradecanoyl-CoA + NAD(+) = 3-oxotetradecanoyl-CoA + NADH + H(+) [RHEA:31167]
  (3S)-3-hydroxydodecanoyl-CoA = (2E)-dodecenoyl-CoA + H2O [RHEA:31075]
  (3S)-hydroxyoctanoyl-CoA = (2E)-octenoyl-CoA + H2O [RHEA:31199]
  1'-[1,2-di-(9Z,12Z-octadecadienoyl)-sn-glycero-3-phospho]-3'-[1-(9Z,12Z-octadecadienoyl)-sn-glycero-3-phospho]-glycerol + (9Z,12Z)-octadecadienoyl-CoA = 1',3'-bis-[1,2-di-(9Z,12Z-octadecadienoyl)-sn-glycero-3-phospho]-glycerol + CoA [RHEA:43672]
  1'-[1,2-di-(9Z,12Z-octadecadienoyl)-sn-glycero-3-phospho]-3'-[1-(9Z,12Z-octadecadienoyl)-sn-glycero-3-phospho]-glycerol + hexadecanoyl-CoA = 1'-[1,2-di-(9Z,12Z-octadecadienoyl)-sn-glycero-3-phospho]-3'-[1-(9Z,12Z-octadecadienoyl)-2-hexadecanoyl-sn-glycero-3-phospho]-glycerol + CoA [RHEA:43680]
  a long-chain (3S)-3-hydroxy fatty acyl-CoA + NAD(+) = a long-chain 3-oxo-fatty acyl-CoA + NADH + H(+) [RHEA:52656]
  1'-[1,2-di-(9Z,12Z-octadecadienoyl)-sn-glycero-3-phospho]-3'-[1-(9Z,12Z-octadecadienoyl)-sn-glycero-3-phospho]-glycerol + (9Z)-octadecenoyl-CoA = 1'-[1,2-di-(9Z,12Z-octadecadienoyl)-sn-glycero-3-phospho]-3'-[1-(9Z,12Z-octadecadienoyl)-2-(9Z-octadecenoyl)-sn-glycero-3-phospho]-glycerol + CoA [RHEA:43676]
Member: carnitine O-octanoyltransferase (EC 2.3.1.137). Genes: ENSANIG00000010379.1 (A0A8B9MX54)
  octanoyl-CoA + (R)-carnitine = O-octanoyl-(R)-carnitine + CoA [RHEA:17177]
  4,8-dimethylnonanoyl-CoA + (R)-carnitine = O-4,8-dimethylnonanoyl-(R)-carnitine + CoA [RHEA:44860]
Member: 3-hydroxyacyl-CoA dehydrogenase (EC 1.1.1.35); enoyl-CoA hydratase (EC 4.2.1.17); Delta(3)-Delta(2)-enoyl-CoA isomerase (EC 5.3.3.8). Genes: ENSANIG00000012788.1 (A0A8B9RXW9)
  a (3S)-3-hydroxyacyl-CoA + NAD(+) = a 3-oxoacyl-CoA + NADH + H(+) [RHEA:22432]
  a 4-saturated-(3S)-3-hydroxyacyl-CoA = a (3E)-enoyl-CoA + H2O [RHEA:20724]
  a (3E)-enoyl-CoA = a 4-saturated (2E)-enoyl-CoA [RHEA:45228]
  a (3Z)-enoyl-CoA = a 4-saturated (2E)-enoyl-CoA [RHEA:45900]
  (3S)-hydroxyhexadecanoyl-CoA + NAD(+) = 3-oxohexadecanoyl-CoA + NADH + H(+) [RHEA:31159]
  (3S)-hydroxyhexanoyl-CoA = (2E)-hexenoyl-CoA + H2O [RHEA:30547]
  (3S)-hydroxydecanoyl-CoA = (2E)-decenoyl-CoA + H2O [RHEA:31191]
  (3S)-hydroxydecanoyl-CoA + NAD(+) = 3-oxodecanoyl-CoA + NADH + H(+) [RHEA:31187]
  (3E)-decenoyl-CoA = (2E)-decenoyl-CoA [RHEA:45752]
  (3E)-hexenoyl-CoA = (2E)-hexenoyl-CoA [RHEA:45736]
  (3S)-hydroxyhexadecanoyl-CoA = (2E)-hexadecenoyl-CoA + H2O [RHEA:31163]
  (3E,5Z)-octadienoyl-CoA = (2E,5Z)-octadienoyl-CoA [RHEA:49932]
  (3Z)-hexenoyl-CoA = (2E)-hexenoyl-CoA [RHEA:45748]
  (3E,5Z)-tetradecadienoyl-CoA = (2E,5Z)-tetradecadienoyl-CoA [RHEA:47464]
  (2S,3S)-3-hydroxy-2-methylbutanoyl-CoA = (2E)-2-methylbut-2-enoyl-CoA + H2O [RHEA:31119]
  (3S)-hydroxyhexadecanedioyl-CoA + NAD(+) = 3-oxohexadecanedioyl-CoA + NADH + H(+) [RHEA:40267]
  (2E)-hexadecenedioyl-CoA + H2O = (3S)-hydroxyhexadecanedioyl-CoA [RHEA:40259]
Member. Genes: ENSANIG00000010203.1 (A0A8B9MVV0)
  (3E,5Z,8Z,11Z,14Z)-eicosapentaenoyl-CoA = (2E,4E,8Z,11Z,14Z)-eicosapentaenoyl-CoA [RHEA:45224]
  (3E,5Z)-octadienoyl-CoA = (2E,4E)-octadienoyl-CoA [RHEA:45244]
Other members. Genes: ENSANIG00000004342.1 (A0A8B9MET1)
